Organic anion transport by SLC22 transporters

Organism: Rattus norvegicus
Source: Reactome R-RNO-561048; GO: transmembrane transport (GO:0055085)

Inferred computationally, by protein orthology, from the curated human pathway; names of forms and residue numbers follow that pathway's proteins.

References, PMID: 17245646, 18695391, 12883891

Part of: SLC-mediated transport of organic anions

Steps (the source gives no order):

Reaction 1: OAT1,2,3 transport organic anions with antiport of dicarboxylic acids
OAT1,2,3 substrates [extracellular region] + 2OG [cytosol] -> 2OG [extracellular region] + OAT1,2,3 substrates [cytosol]
Catalyst: OAT1,2,3 [plasma membrane], transmembrane transporter activity
Where:
  OAT1,2,3 substrates = any of CIM, pAHP, ACV, urate, cGMP
  CIM = cimetidine [Guide to Pharmacology:1231]
  pAHP = p-aminohippurate
  ACV = acyclovir
  urate = 7,9-dihydro-1H-purine-2,6,8(3H)-trione
  cGMP = 3',5'-cyclic GMP(1-)
  2OG = 2-oxoglutarate(2-)
  OAT1,2,3 = any of Slc22a6, Slc22a7, Slc22a8
References, PMID: 10049739, 9887087, 9950961, 11327718, 15901346, 12472777, 14586168, 9762842, 26377792

Reaction 2: SLC22A12 exchanges extracellular urate for cytosolic LACT
LACT [cytosol] + urate [extracellular region] -> LACT [extracellular region] + urate [cytosol]
Catalyst: Slc22a12 [plasma membrane], urate transmembrane transporter activity
Where:
  LACT = (S)-lactate
References, PMID: 12024214, 15634722
Follows, from another pathway: MCTs mediate proton-coupled transport of monocarboxylates and ketone bodies (in Aspirin ADME); acetate(out) + 2 Na(+)(out) = acetate(in) + 2 Na(+)(in) (in Organic anion transport by SLC5/17/25 transporters); SLC5A12 cotransports Na+ with LACT, PYR, NCA from extracellular region to cytosol (in Organic anion transport by SLC5/17/25 transporters); MCTs mediate proton-coupled transport of monocarboxylates and ketone bodies (in Proton-coupled monocarboxylate transport); lactate + H+ [extracellular] <=> lactate + H+ [cytosol] (in Proton-coupled monocarboxylate transport)
Leads on, in another pathway, to: MCTs mediate proton-coupled transport of monocarboxylates and ketone bodies (in Aspirin ADME); SLC5A12 cotransports Na+ with LACT, PYR, NCA from extracellular region to cytosol (in Organic anion transport by SLC5/17/25 transporters); MCTs mediate proton-coupled transport of monocarboxylates and ketone bodies (in Proton-coupled monocarboxylate transport); acetate(out) + 2 Na(+)(out) = acetate(in) + 2 Na(+)(in) (in Organic anion transport by SLC5/17/25 transporters); lactate + H+ [extracellular] <=> lactate + H+ [cytosol] (in Proton-coupled monocarboxylate transport)

Reaction 3: OAT2 and OAT4 mediate transport of sulphate conjugates
OAT2/4 sulfate conjugate substrates [extracellular region] + 2OG [cytosol] -> OAT2/4 sulfate conjugate substrates [cytosol] + 2OG [extracellular region]
Catalyst: Slc22a7 [plasma membrane], secondary active transmembrane transporter activity
Where:
  OAT2/4 sulfate conjugate substrates = any of DHEA-SO4, E1S
  DHEA-SO4 = dehydroepiandrosterone sulfate(1-)
  E1S = estrone 3-sulfate(1-)
References, PMID: 11327718, 15901346, 15037815, 10660625

Members (4): Slc22a12, Slc22a6, Slc22a7, Slc22a8